Organism: Ruegeria marina. Proteins placed by automatic annotation (unreviewed entries).

Sub-pathway: IMP from 5-formamido-1-(5-phospho-D-ribosyl)imidazole-4-carboxamide
Step 1 of 1: IMP cyclohydrolase (EC 3.5.4.10); phosphoribosylaminoimidazolecarboxamide formyltransferase (EC 2.1.2.3). Genes: purH (SAMN04488239_103114, A0A1G6NFI8)
  IMP + H2O = 5-formamido-1-(5-phospho-D-ribosyl)imidazole-4-carboxamide [RHEA:18445]
  (6R)-10-formyltetrahydrofolate + 5-amino-1-(5-phospho-beta-D-ribosyl)imidazole-4-carboxamide = 5-formamido-1-(5-phospho-D-ribosyl)imidazole-4-carboxamide + (6S)-5,6,7,8-tetrahydrofolate [RHEA:22192]

Sub-pathway: N(1)-(5-phospho-D-ribosyl)glycinamide from 5-phospho-alpha-D-ribose 1-diphosphate
Step 1 of 2: amidophosphoribosyltransferase (EC 2.4.2.14). Genes: purF (SAMN04488239_112115, A0A1G6Z911)
  5-phospho-beta-D-ribosylamine + L-glutamate + diphosphate = 5-phospho-alpha-D-ribose 1-diphosphate + L-glutamine + H2O [RHEA:14905]
Step 2 of 2: phosphoribosylamine--glycine ligase (EC 6.3.4.13). Genes: purD (SAMN04488239_10212, A0A1G6KPR7)
  5-phospho-beta-D-ribosylamine + glycine + ATP = N(1)-(5-phospho-beta-D-ribosyl)glycinamide + ADP + phosphate + H(+) [RHEA:17453]

Sub-pathway: N(2)-formyl-N(1)-(5-phospho-D-ribosyl)glycinamide from N(1)-(5-phospho-D-ribosyl)glycinamide (10-formyl THF route)
Step 1 of 1: phosphoribosylglycinamide formyltransferase 1 (EC 2.1.2.2). Genes: purN (SAMN04488239_101112, A0A1G6IFJ4)
  N(1)-(5-phospho-beta-D-ribosyl)glycinamide + (6R)-10-formyltetrahydrofolate = N(2)-formyl-N(1)-(5-phospho-beta-D-ribosyl)glycinamide + (6S)-5,6,7,8-tetrahydrofolate + H(+) [RHEA:15053]

Sub-pathway: 5-amino-1-(5-phospho-D-ribosyl)imidazole from N(2)-formyl-N(1)-(5-phospho-D-ribosyl)glycinamide
Step 1 of 2: phosphoribosylformylglycinamidine synthase (EC 6.3.5.3). Genes: purL (SAMN04488239_110109, A0A1G6XLF1), purS (SAMN04488239_110125, A0A1G6XN75)
  N(2)-formyl-N(1)-(5-phospho-beta-D-ribosyl)glycinamide + L-glutamine + ATP + H2O = 2-formamido-N(1)-(5-O-phospho-beta-D-ribosyl)acetamidine + L-glutamate + ADP + phosphate + H(+) [RHEA:17129]
Step 1 of 2: phosphoribosylformylglycinamidine synthase (EC 6.3.5.3); glutaminase (EC 3.5.1.2). Genes: purQ (SAMN04488239_110127, A0A1G6XQM0)
  N(2)-formyl-N(1)-(5-phospho-beta-D-ribosyl)glycinamide + L-glutamine + ATP + H2O = 2-formamido-N(1)-(5-O-phospho-beta-D-ribosyl)acetamidine + L-glutamate + ADP + phosphate + H(+) [RHEA:17129]
  L-glutamine + H2O = L-glutamate + NH4(+) [RHEA:15889]
Step 2 of 2: phosphoribosylformylglycinamidine cyclo-ligase (EC 6.3.3.1). Genes: purM (SAMN04488239_101111, A0A1G6IFV4)
  2-formamido-N(1)-(5-O-phospho-beta-D-ribosyl)acetamidine + ATP = 5-amino-1-(5-phospho-beta-D-ribosyl)imidazole + ADP + phosphate + H(+) [RHEA:23032]

Sub-pathway: 5-amino-1-(5-phospho-D-ribosyl)imidazole-4-carboxylate from 5-amino-1-(5-phospho-D-ribosyl)imidazole (N5-CAIR route)
Step 1 of 2: 5-(carboxyamino)imidazole ribonucleotide synthase (EC 6.3.4.18). Genes: purK (SAMN04488239_10526, A0A1G6RNE2)
  5-amino-1-(5-phospho-beta-D-ribosyl)imidazole + hydrogencarbonate + ATP = 5-carboxyamino-1-(5-phospho-D-ribosyl)imidazole + ADP + phosphate + 2 H(+) [RHEA:19317]
Step 2 of 2: 5-(carboxyamino)imidazole ribonucleotide mutase (EC 5.4.99.18). Genes: purE (SAMN04488239_10527, A0A1G6RQK8)
  5-carboxyamino-1-(5-phospho-D-ribosyl)imidazole + H(+) = 5-amino-1-(5-phospho-D-ribosyl)imidazole-4-carboxylate [RHEA:13193]

Sub-pathway: 5-amino-1-(5-phospho-D-ribosyl)imidazole-4-carboxamide from 5-amino-1-(5-phospho-D-ribosyl)imidazole-4-carboxylate
Step 1 of 2: phosphoribosylaminoimidazolesuccinocarboxamide synthase (EC 6.3.2.6). Genes: purC (SAMN04488239_110124, A0A1G6XMY1)
  5-amino-1-(5-phospho-D-ribosyl)imidazole-4-carboxylate + L-aspartate + ATP = (2S)-2-[5-amino-1-(5-phospho-beta-D-ribosyl)imidazole-4-carboxamido]succinate + ADP + phosphate + 2 H(+) [RHEA:22628]
Step 2 of 2: adenylosuccinate lyase (EC 4.3.2.2). Genes: SAMN04488239_104132 (A0A1G6QHH0)
  N(6)-(1,2-dicarboxyethyl)-AMP = fumarate + AMP [RHEA:16853]
  (2S)-2-[5-amino-1-(5-phospho-beta-D-ribosyl)imidazole-4-carboxamido]succinate = 5-amino-1-(5-phospho-beta-D-ribosyl)imidazole-4-carboxamide + fumarate [RHEA:23920]

Sub-pathway: formate from 10-formyl-5,6,7,8-tetrahydrofolate
Step 1 of 1: formyltetrahydrofolate deformylase (EC 3.5.1.10). Genes: purU (SAMN04488239_1412, A0A1G7FSP4)
  (6R)-10-formyltetrahydrofolate + H2O = (6S)-5,6,7,8-tetrahydrofolate + formate + H(+) [RHEA:19833]

Pathway: IMP biosynthesis via de novo pathway (purine metabolism) in Ruegeria marina.
